Organism: Epicoccum nigrum. Proteins placed by automatic annotation (unreviewed entries).

Sub-pathway: L-glutamate from 2-oxoglutarate and L-glutamine (NAD(+) route)
Step 1 of 1: glutamate synthase (NADH) (EC 1.4.1.14). Genes: B5807_06582 (A0A1Y2LXP6)
  2 L-glutamate + NAD(+) = L-glutamine + 2-oxoglutarate + NADH + H(+) [RHEA:13753]

Pathway: L-glutamate biosynthesis via GLT pathway (amino-acid biosynthesis) in Epicoccum nigrum.
